EMBL GEMs Thiothrix caldifontis DSM 21228: Glycine and Serine Metabolism
Organism: Thiothrix caldifontis DSM 21228
7 reactions and 7 genes.
The model file names no subsystems; reactions are grouped by the subsystem or pathway that their identifiers have in BiGG, VMH, KEGG or MetaCyc, so a group may be only a fragment of its pathway.

1. Glycerate kinase, EC 2.7.1.31
   ATP + (R)-Glycerate -> D-Glycerate 2-phosphate + ADP + H+  (cytosol)
   Genes: WP_093069085.1

2. Phosphoglycerate dehydrogenase, EC 1.1.1.95
   3-Phospho-D-glycerate + NAD+ -> 3-Phosphohydroxypyruvate + H+ + NADH  (cytosol)
   Genes: WP_093065885.1

3. Phosphoserine transaminase, EC 2.6.1.52
   3-Phosphohydroxypyruvate + L-Glutamate -> 2-Oxoglutarate + O-Phospho-L-serine  (cytosol)
   Genes: WP_093065887.1

4. Phosphoserine phosphatase (L-serine), EC 3.1.3.3
   H2O + O-Phospho-L-serine -> Phosphate + L-Serine  (cytosol)
   Genes: WP_093064605.1 or WP_093064794.1

5. Glycine hydroxymethyltransferase, reversible, EC 2.1.2.1
   L-Serine + 5,6,7,8-Tetrahydrofolate <-> Glycine + H2O + 5,10-Methylenetetrahydrofolate  (cytosol)
   Genes: WP_093065696.1

6. Glycine C-acetyltransferase, EC 2.3.1.37
   Acetyl-CoA + Glycine <-> L-2-Amino-3-oxobutanoate + CoA  (cytosol)

7. L-serine deaminase, EC 4.3.1.19
   L-Serine -> Ammonium + Pyruvate  (cytosol)
   Genes: WP_093064342.1